L-homocysteine biosynthesis in Phycicoccus endophyticus

Class: Amino-acid biosynthesis. Proteins placed by automatic annotation (unreviewed entries).

Sub-pathway: L-homocysteine from S-adenosyl-L-homocysteine
Step 1 of 1: adenosylhomocysteinase (EC 3.13.2.1). Genes: ahcY (H9L10_02820, A0A7G9R353)
  S-adenosyl-L-homocysteine + H2O = L-homocysteine + adenosine [RHEA:21708]
